Glyoxylate and dicarboxylate metabolism - Geobacillus thermocatenulatus
KEGG pathway gtm00630
Organism: Geobacillus thermocatenulatus (Prokaryotes > Bacteria > Bacilli > Geobacillus)
Genes are placed on KEGG's reference pathway by orthology. The organism may not use every step.
Class: Metabolism > Carbohydrate metabolism

Glyoxylate cycle (module M00012, complete in this genome)
Step 1: Acetyl-CoA + Oxaloacetate <=> Citrate. Citrate + CoA <=> Acetyl-CoA + H2O + Oxaloacetate (R00351, EC 2.3.3.1, 2.3.3.5). Catalysed by citrate synthase: GT3921_05750.
Step 2: Citrate <=> cis-Aconitate. Citrate <=> cis-Aconitate + H2O (R01325, EC 4.2.1.3). Catalysed by aconitate hydratase: GT3921_12785.
Step 3: cis-Aconitate <=> Isocitrate. Isocitrate <=> cis-Aconitate + H2O (R01900, EC 4.2.1.3). Catalysed by aconitate hydratase: GT3921_12785.
Step 4: Isocitrate => Glyoxylate. Isocitrate <=> Succinate + Glyoxylate (R00479, EC 4.1.3.1). Catalysed by isocitrate/methylisocitrate lyase: GT3921_16195.
Step 5: Acetyl-CoA + Glyoxylate <=> (S)-Malate. (S)-Malate + CoA <=> Acetyl-CoA + H2O + Glyoxylate (R00472, EC 2.3.3.9). Catalysed by malate synthase: GT3921_11735.
Step 6: (S)-Malate <=> Oxaloacetate. (S)-Malate + NAD+ <=> Oxaloacetate + NADH + H+ (R00342, EC 1.1.1.37). Catalysed by malate dehydrogenase: GT3921_05760.

Propanoyl-CoA metabolism, propanoyl-CoA => succinyl-CoA (module M00741, partly present)
Step 1: Propanoyl-CoA => (S)-Methylmalonyl-CoA. ATP + Propanoyl-CoA + HCO3- <=> ADP + Orthophosphate + (S)-Methylmalonyl-CoA (R01859, EC 6.4.1.3). Catalysed by propionyl-CoA carboxylase beta subunit: GT3921_07775.
Step 2: (S)-Methylmalonyl-CoA => (R)-Methylmalonyl-CoA. (R)-Methylmalonyl-CoA <=> (S)-Methylmalonyl-CoA (R02765, EC 5.1.99.1). Catalysed by methylmalonyl-CoA/ethylmalonyl-CoA epimerase: GT3921_07770.
Step 3: (R)-Methylmalonyl-CoA <=> Succinyl-CoA (R00833, EC 5.4.99.2). Catalysed by methylmalonyl-CoA mutase: GT3921_07630, GT3921_07635.

Further reactions
- Acetyl-CoA => Acetoacetyl-CoA. 2 Acetyl-CoA <=> CoA + Acetoacetyl-CoA (R00238, EC 2.3.1.9). Catalysed by acetyl-CoA C-acetyltransferase: GT3921_01980, GT3921_11140.
- (R)-3-Hydroxybutanoyl-CoA => Crotonoyl-CoA. (R)-3-Hydroxybutanoyl-CoA <=> Crotonoyl-CoA + H2O (R03027, EC 4.2.1.55). Catalysed by 3-hydroxybutyryl-CoA dehydratase: GT3921_08980.
- (2S)-Ethylmalonyl-CoA <=> (2R)-Ethylmalonyl-CoA (R09979, EC 5.1.99.1). Catalysed by methylmalonyl-CoA/ethylmalonyl-CoA epimerase: GT3921_07770.
- Glycolate + Oxygen <=> Glyoxylate + Hydrogen peroxide (R00475, EC 1.1.3.15). Catalysed by glycolate dehydrogenase FAD-linked subunit: GT3921_11740; glycolate dehydrogenase FAD-binding subunit: GT3921_11750; glycolate dehydrogenase iron-sulfur subunit: GT3921_11745.
- Glycine => L-Serine. 5,10-Methylenetetrahydrofolate + Glycine + H2O <=> Tetrahydrofolate + L-Serine (R00945, EC 2.1.2.1). Catalysed by glycine hydroxymethyltransferase: GT3921_02115.
- Hydroxypyruvate => D-Glycerate. D-Glycerate + NAD+ <=> Hydroxypyruvate + NADH + H+ (R01388, EC 1.1.1.26). Catalysed by glyoxylate reductase: GT3921_04295.
- Glycine => Ammonia. Glycine + Tetrahydrofolate + NAD+ <=> 5,10-Methylenetetrahydrofolate + Ammonia + CO2 + NADH + H+ (R01221, EC 1.4.1.27). Catalysed by glycine cleavage system P protein (glycine dehydrogenase) subunit 1: GT3921_07345; glycine cleavage system P protein (glycine dehydrogenase) subunit 2: GT3921_07350; dihydrolipoyl dehydrogenase: GT3921_07580, GT3921_14185; glycine cleavage system T protein (aminomethyltransferase): GT3921_07340; glycine cleavage system H protein: GT3921_04105.
- Formate <=> CO2. Formate + NAD+ <=> H+ + CO2 + NADH (R00519, EC 1.17.1.9). Catalysed by formate dehydrogenase major subunit: GT3921_16945.
- Glycolate => Glyoxylate. Glycolate + Acceptor <=> Glyoxylate + Reduced acceptor (R00476, EC 1.1.99.14). Catalysed by glycolate dehydrogenase FAD-linked subunit: GT3921_11740; glycolate dehydrogenase FAD-binding subunit: GT3921_11750; glycolate dehydrogenase iron-sulfur subunit: GT3921_11745.
- Glycolate <=> Glyoxylate. Glycolate + NAD+ <=> Glyoxylate + NADH + H+ (R00717, EC 1.1.1.26). Catalysed by glyoxylate reductase: GT3921_04295.
- L-Glutamate => L-Glutamine. ATP + L-Glutamate + Ammonia <=> ADP + Orthophosphate + L-Glutamine (R00253, EC 6.3.1.2). Catalysed by glutamine synthetase: GT3921_11250, GT3921_12885.
- Hydroxypyruvate <=> 2-Hydroxy-3-oxopropanoate (R01394, EC 5.3.1.22). Catalysed by hydroxypyruvate isomerase: GT3921_11765.
- D-Glycerate => 2-Phospho-D-glycerate. D-Glycerate + ATP <=> 2-Phospho-D-glycerate + ADP (R08572, EC 2.7.1.165). Catalysed by glycerate 2-kinase: GT3921_01640.
- Acetate => Acetyl-CoA. ATP + Acetate + CoA <=> AMP + Diphosphate + Acetyl-CoA (R00235, EC 6.2.1.1). Catalysed by acetyl-CoA synthetase: GT3921_05410, GT3921_05470.
- 4-Hydroxy-2-oxoglutarate <=> Pyruvate + Glyoxylate (R00470, EC 4.1.3.42). Catalysed by 2-dehydro-3-deoxyphosphogluconate aldolase / (4S)-4-hydroxy-2-oxoglutarate aldolase: GT3921_09770.
- N-Formylderivatives => Formate. 10-Formyltetrahydrofolate + H2O <=> Formate + Tetrahydrofolate (R00944, EC 3.5.1.10). Catalysed by formyltetrahydrofolate deformylase: GT3921_10875.
- N-Formylderivatives => Formate. L-Formylkynurenine + H2O <=> Formate + L-Kynurenine (R01959, EC 3.5.1.9). Catalysed by arylformamidase: GT3921_07825.
- meso-Tartaric acid <=> 2-Hydroxy-3-oxosuccinate. meso-Tartaric acid + NAD+ <=> 2-Hydroxy-3-oxosuccinate + NADH + H+ (R02545, EC 1.1.1.93). Catalysed by tartrate dehydrogenase/decarboxylase / D-malate dehydrogenase: GT3921_01740.
- (R,R)-Tartaric acid <=> 2-Hydroxy-3-oxosuccinate. (R,R)-Tartaric acid + NAD+ <=> 2-Hydroxy-3-oxosuccinate + NADH + H+ (R06180, EC 1.1.1.93). Catalysed by tartrate dehydrogenase/decarboxylase / D-malate dehydrogenase: GT3921_01740.

Modules complete in this genome
- Glyoxylate cycle (M00012)
- Glycine cleavage system (M00621)
